Organism: Enteractinococcus helveticum. Proteins placed by automatic annotation (unreviewed entries).

Member: glucosamine-1-phosphate N-acetyltransferase (EC 2.3.1.157); UDP-N-acetylglucosamine diphosphorylase (EC 2.7.7.23). Genes: glmU (A6F49_12930, A0A1B7LYD8)
  alpha-D-glucosamine 1-phosphate + acetyl-CoA = N-acetyl-alpha-D-glucosamine 1-phosphate + CoA + H(+) [RHEA:13725]
  N-acetyl-alpha-D-glucosamine 1-phosphate + UTP + H(+) = UDP-N-acetyl-alpha-D-glucosamine + diphosphate [RHEA:13509]

Pathway: LPS lipid A biosynthesis (bacterial outer membrane biogenesis) in Enteractinococcus helveticum.
